Putative Transporters in Coriobacterium glomerans PW2
Subsystem of EMBL GEMs Coriobacterium glomerans PW2, a genome-scale metabolic model of Coriobacterium glomerans PW2. It holds 3 reactions and 2 genes.
The model file names no subsystems; reactions are grouped by the subsystem or pathway that their identifiers have in BiGG, VMH, KEGG or MetaCyc, so a group may be only a fragment of its pathway.

1. D-glucarate transport via proton symport, reversible
   D-Glucarate [extracellular space] + H+ [extracellular space] <=> D-Glucarate [cytosol] + H+ [cytosol]
   Genes: WP_013708649.1

2. 3-hydroxycinnamic acid transport via proton symport, reversible
   3-hydroxycinnamic acid [extracellular space] + H+ [extracellular space] <=> 3-hydroxycinnamic acid [cytosol] + H+ [cytosol]
   Genes: WP_013709336.1

3. 3-(3-hydroxyphenyl)propionate transport via proton symport, reversible
   3-(3-hydroxy-phenyl)propionate [extracellular space] + H+ [extracellular space] <=> 3-(3-hydroxy-phenyl)propionate [cytosol] + H+ [cytosol]
   Genes: WP_013709336.1

Genes: WP_013708649.1, WP_013709336.1